Organism: Caminicella sporogenes DSM 14501. Proteins placed by automatic annotation (unreviewed entries).

Sub-pathway: spermidine from putrescine
Step 1 of 1: spermidine synthase (EC 2.5.1.16). Genes: speE (SAMN02745883_00055, A0A1M6L3L5), speE (SAMN02745883_01730, A0A1M6R820)
  S-adenosyl 3-(methylsulfanyl)propylamine + putrescine = S-methyl-5'-thioadenosine + spermidine + H(+) [RHEA:12721]

Pathway: spermidine biosynthesis (amine and polyamine biosynthesis) in Caminicella sporogenes DSM 14501.
